Phospholipid metabolism in Arcanobacterium phocae

Class: Lipid metabolism. Proteins placed by automatic annotation (unreviewed entries).

Other members. Genes: SAMN04489737_1608 (A0A1H2LLN2)
